IMP biosynthesis via de novo pathway in Pistricoccus aurantiacus

Class: Purine metabolism. Proteins placed by automatic annotation (unreviewed entries).

Sub-pathway: IMP from 5-formamido-1-(5-phospho-D-ribosyl)imidazole-4-carboxamide
Step 1 of 1: IMP cyclohydrolase (EC 3.5.4.10); phosphoribosylaminoimidazolecarboxamide formyltransferase (EC 2.1.2.3). Genes: purH (FGL86_15410, A0A5B8SW29)
  IMP + H2O = 5-formamido-1-(5-phospho-D-ribosyl)imidazole-4-carboxamide [RHEA:18445]
  (6R)-10-formyltetrahydrofolate + 5-amino-1-(5-phospho-beta-D-ribosyl)imidazole-4-carboxamide = 5-formamido-1-(5-phospho-D-ribosyl)imidazole-4-carboxamide + (6S)-5,6,7,8-tetrahydrofolate [RHEA:22192]

Sub-pathway: N(1)-(5-phospho-D-ribosyl)glycinamide from 5-phospho-alpha-D-ribose 1-diphosphate
Step 1 of 2: amidophosphoribosyltransferase (EC 2.4.2.14). Genes: purF (FGL86_15545, A0A5B8STI1)
  5-phospho-beta-D-ribosylamine + L-glutamate + diphosphate = 5-phospho-alpha-D-ribose 1-diphosphate + L-glutamine + H2O [RHEA:14905]
Step 2 of 2: phosphoribosylamine--glycine ligase (EC 6.3.4.13). Genes: purD (FGL86_08350, A0A5B8SPR3)
  5-phospho-beta-D-ribosylamine + glycine + ATP = N(1)-(5-phospho-beta-D-ribosyl)glycinamide + ADP + phosphate + H(+) [RHEA:17453]

Sub-pathway: N(2)-formyl-N(1)-(5-phospho-D-ribosyl)glycinamide from N(1)-(5-phospho-D-ribosyl)glycinamide (10-formyl THF route)
Step 1 of 1: phosphoribosylglycinamide formyltransferase 1 (EC 2.1.2.2). Genes: purN (FGL86_15265, A0A5B8SXT0)
  N(1)-(5-phospho-beta-D-ribosyl)glycinamide + (6R)-10-formyltetrahydrofolate = N(2)-formyl-N(1)-(5-phospho-beta-D-ribosyl)glycinamide + (6S)-5,6,7,8-tetrahydrofolate + H(+) [RHEA:15053]

Sub-pathway: 5-amino-1-(5-phospho-D-ribosyl)imidazole from N(2)-formyl-N(1)-(5-phospho-D-ribosyl)glycinamide
Step 1 of 2: phosphoribosylformylglycinamidine synthase (EC 6.3.5.3). Genes: purL (FGL86_07880, A0A5B8SPI2)
  N(2)-formyl-N(1)-(5-phospho-beta-D-ribosyl)glycinamide + L-glutamine + ATP + H2O = 2-formamido-N(1)-(5-O-phospho-beta-D-ribosyl)acetamidine + L-glutamate + ADP + phosphate + H(+) [RHEA:17129]
Step 2 of 2: phosphoribosylformylglycinamidine cyclo-ligase (EC 6.3.3.1). Genes: purM (FGL86_15260, A0A5B8SVY0)
  2-formamido-N(1)-(5-O-phospho-beta-D-ribosyl)acetamidine + ATP = 5-amino-1-(5-phospho-beta-D-ribosyl)imidazole + ADP + phosphate + H(+) [RHEA:23032]

Sub-pathway: 5-amino-1-(5-phospho-D-ribosyl)imidazole-4-carboxylate from 5-amino-1-(5-phospho-D-ribosyl)imidazole (N5-CAIR route)
Step 1 of 2: 5-(carboxyamino)imidazole ribonucleotide synthase (EC 6.3.4.18). Genes: purK (FGL86_00390, A0A5B8SWE1)
  5-amino-1-(5-phospho-beta-D-ribosyl)imidazole + hydrogencarbonate + ATP = 5-carboxyamino-1-(5-phospho-D-ribosyl)imidazole + ADP + phosphate + 2 H(+) [RHEA:19317]
Step 2 of 2: 5-(carboxyamino)imidazole ribonucleotide mutase (EC 5.4.99.18). Genes: purE (FGL86_00395, A0A5B8SLP9)
  5-carboxyamino-1-(5-phospho-D-ribosyl)imidazole + H(+) = 5-amino-1-(5-phospho-D-ribosyl)imidazole-4-carboxylate [RHEA:13193]

Sub-pathway: 5-amino-1-(5-phospho-D-ribosyl)imidazole-4-carboxamide from 5-amino-1-(5-phospho-D-ribosyl)imidazole-4-carboxylate
Step 1 of 2: phosphoribosylaminoimidazolesuccinocarboxamide synthase (EC 6.3.2.6). Genes: purC (FGL86_07995, A0A5B8SW79)
  5-amino-1-(5-phospho-D-ribosyl)imidazole-4-carboxylate + L-aspartate + ATP = (2S)-2-[5-amino-1-(5-phospho-beta-D-ribosyl)imidazole-4-carboxamido]succinate + ADP + phosphate + 2 H(+) [RHEA:22628]
Step 2 of 2: adenylosuccinate lyase (EC 4.3.2.2). Genes: purB (FGL86_10315, A0A5B8ST13)
  N(6)-(1,2-dicarboxyethyl)-AMP = fumarate + AMP [RHEA:16853]
  (2S)-2-[5-amino-1-(5-phospho-beta-D-ribosyl)imidazole-4-carboxamido]succinate = 5-amino-1-(5-phospho-beta-D-ribosyl)imidazole-4-carboxamide + fumarate [RHEA:23920]

Sub-pathway: formate from 10-formyl-5,6,7,8-tetrahydrofolate
Step 1 of 1: formyltetrahydrofolate deformylase (EC 3.5.1.10). Genes: purU (FGL86_03225, A0A5B8STR5)
  (6R)-10-formyltetrahydrofolate + H2O = (6S)-5,6,7,8-tetrahydrofolate + formate + H(+) [RHEA:19833]
